Porphyrin metabolism - Oceanispirochaeta crateris
KEGG pathway ock00860
Organism: Oceanispirochaeta crateris (Prokaryotes > Bacteria > Spirochaetota > Oceanispirochaeta)
Derived from the reference map by orthology, which does not show that the pathway is active here.
Class: Metabolism > Metabolism of cofactors and vitamins

Cobalamin biosynthesis, cobyrinate a,c-diamide => cobalamin (module M00122, complete in this genome):
1. Cob(II)yrinate a,c diamide => Adenosyl cobyrinate a,c diamide. 2 ATP + 2 Cob(II)yrinate a,c diamide + [Reduced NADPH---hemoprotein reductase] <=> 2 Triphosphate + 2 Adenosyl cobyrinate a,c diamide + [Oxidized NADPH---hemoprotein reductase] (R12184, EC 2.5.1.17). Catalysed by cob(I)alamin adenosyltransferase: cobO (EXM22_09965).
2. Adenosyl cobyrinate a,c diamide => Adenosyl cobyrinate hexaamide. Reaction R05225. No gene is listed for this step.
3. Adenosyl cobyrinate hexaamide => Adenosyl cobinamide. ATP + Adenosyl cobyrinate hexaamide + (R)-1-Aminopropan-2-ol <=> ADP + Orthophosphate + Adenosyl cobinamide (R07302, EC 6.3.1.10). Catalysed by adenosylcobinamide-phosphate synthase: EXM22_05765.
4. Adenosyl cobinamide => Adenosyl cobinamide phosphate. Reaction R05221 or R06558. No gene is listed for this step.
Alternative to steps 3-4: Adenosyl cobyrinate hexaamide => Adenosyl cobinamide phosphate. Adenosyl cobyrinate hexaamide + D-1-Aminopropan-2-ol O-phosphate + ATP <=> Adenosyl cobinamide phosphate + ADP + Orthophosphate (R06529, EC 6.3.1.10). Catalysed by adenosylcobinamide-phosphate synthase: EXM22_05765.
5. Adenosyl cobinamide phosphate => Adenosine-GDP-cobinamide. Reaction R05222. No gene is listed for this step.
6. New starting compound: Dimethylbenzimidazole => N1-(5-Phospho-alpha-D-ribosyl)-5,6-dimethylbenzimidazole. Nicotinate D-ribonucleotide + Dimethylbenzimidazole <=> Nicotinate + N1-(5-Phospho-alpha-D-ribosyl)-5,6-dimethylbenzimidazole + H+ (R04148, EC 2.4.2.21). Catalysed by nicotinate-nucleotide--dimethylbenzimidazole phosphoribosyltransferase: cobT (EXM22_05750).
7. N1-(5-Phospho-alpha-D-ribosyl)-5,6-dimethylbenzimidazole => alpha-Ribazole. Reaction R04594. No gene is listed for this step.
8. Adenosine-GDP-cobinamide + alpha-Ribazole => Cobamide coenzyme. Cobamide coenzyme + GMP <=> Adenosine-GDP-cobinamide + alpha-Ribazole (R05223, EC 2.7.8.26). Catalysed by adenosylcobinamide-GDP ribazoletransferase: cobS (EXM22_05745).

Further reactions:
L-Glutamate => L-Glutamyl-tRNA(Glu). tRNA(Glu) + L-Glutamate + ATP <=> L-Glutamyl-tRNA(Glu) + Diphosphate + AMP (R05578, EC 6.1.1.17). Catalysed by glutamyl-tRNA synthetase: EXM22_03850.
(S)-4-Amino-5-oxopentanoate => 5-Aminolevulinate. 5-Aminolevulinate <=> (S)-4-Amino-5-oxopentanoate (R02272, EC 5.4.3.8). Catalysed by glutamate-1-semialdehyde 2,1-aminomutase: EXM22_03995.
Protoporphyrin => Heme. Protoporphyrin + Fe2+ <=> Heme + 2 H+ (R00310, EC 4.98.1.1). Catalysed by protoporphyrin/coproporphyrin ferrochelatase: hemH (EXM22_13525).
Coproporphyrin III => Fe-coproporphyrin III. Fe-coproporphyrin III + 2 H+ <=> Coproporphyrin III + Fe2+ (R11329, EC 4.99.1.9). Catalysed by protoporphyrin/coproporphyrin ferrochelatase: hemH.
Cob(I)yrinate a,c diamide => Adenosyl cobyrinate a,c diamide. Cob(I)yrinate a,c diamide + ATP <=> Adenosyl cobyrinate a,c diamide + Triphosphate (R05220, EC 2.5.1.17). Catalysed by cob(I)alamin adenosyltransferase: cobO.
Cob(I)alamin => Cobamide coenzyme. ATP + Cob(I)alamin <=> Triphosphate + Cobamide coenzyme (R01492, EC 2.5.1.17). Catalysed by cob(I)alamin adenosyltransferase: cobO.
Cobinamide => Adenosyl cobinamide. ATP + Cobinamide <=> Triphosphate + Adenosyl cobinamide (R07268, EC 2.5.1.17). Catalysed by cob(I)alamin adenosyltransferase: cobO.

Modules complete in this genome:
Cobalamin biosynthesis, cobyrinate a,c-diamide => cobalamin (M00122)
